Membrane Lipid Metabolism in Brevibacterium linens SMQ 1335
Subsystem of EMBL GEMs Brevibacterium linens SMQ 1335, a genome-scale metabolic model of Brevibacterium linens SMQ 1335. It holds 51 reactions and 26 genes.
The model file names no subsystems; reactions are grouped by the subsystem or pathway that their identifiers have in BiGG, VMH, KEGG or MetaCyc, so a group may be only a fragment of its pathway.

reaction | equation | compartment | EC | gene rule | PMID
Acetyl-CoA acyltransferase (hexadecanoyl-CoA), (r) | 3-Oxooctadecanoyl-CoA + CoA <-> Acetyl-CoA + Palmitoyl-CoA (n-C16:0CoA) | cytosol | - | WP_009881316.1 or WP_069601095.1 | -
Acetyl-CoA C-acetyltransferase | 2 Acetyl-CoA <-> Acetoacetyl-CoA + CoA | cytosol | 2.3.1.9 | WP_009881316.1 or WP_009882068.1 or WP_009883104.1 or WP_009884060.1 or WP_069599211.1 or WP_069601095.1 | -
3-hydroxyacyl-CoA dehydrogenase (acetoacetyl-CoA) | Acetoacetyl-CoA + H+ + NADH <-> (S)-3-Hydroxybutanoyl-CoA + NAD+ | cytosol | 1.1.1.35 | WP_009882070.1 | -
3-hydroxyacyl-CoA dehydratase (3-hydroxybutanoyl-CoA) | (S)-3-Hydroxybutanoyl-CoA <-> Crotonoyl-CoA + H2O | cytosol | 4.2.1.55 | WP_009882071.1 or WP_009884937.1 or WP_069599191.1 or WP_083248701.1 | -
Acyl-CoA dehydrogenase (butanoyl-CoA) | Butanoyl-CoA + FAD <-> Crotonoyl-CoA + FADH2 | cytosol | 1.3.99.3 | WP_029417529.1 or WP_069599299.1 or WP_069599354.1 or WP_069599531.1 or WP_069599792.1 or WP_069601036.1 or WP_069601037.1 | -
3-hydroxyacyl-CoA dehydrogenase (acetoacetyl-CoA) | (S)-3-Hydroxybutanoyl-CoA + NAD+ -> Acetoacetyl-CoA + H+ + NADH | cytosol | 1.1.1.35 | WP_069601024.1 | -
3-ketoacyl-CoA thiolase | Acetoacetyl-CoA + CoA -> 2 Acetyl-CoA | cytosol | 2.3.1.9 | WP_009881316.1 | -
Acetyl-CoA C-acyltransferase (butanoyl-CoA) (r) | Acetyl-CoA + Butanoyl-CoA <-> 3-Oxohexanoyl-CoA + CoA | cytosol | 2.3.1.9 | WP_009881316.1 or WP_069601095.1 | -
3-hydroxyacyl-CoA dehydrogenase (3-oxohexanoyl-CoA) | 3-Oxohexanoyl-CoA + H+ + NADH <-> (S)-3-Hydroxyhexanoyl-CoA + NAD+ | cytosol | 1.1.1.35 | WP_009882070.1 | -
3-hydroxyacyl-CoA dehydratase (3-hydroxyhexanoyl-CoA) | (S)-3-Hydroxyhexanoyl-CoA <-> H2O + Trans-Hex-2-enoyl-CoA | cytosol | 4.2.1.74 | WP_009882071.1 or WP_009884937.1 or WP_069599191.1 or WP_083248701.1 | -
Acyl-CoA dehydrogenase (hexanoyl-CoA) | FAD + Hexanoyl-CoA (n-C6:0CoA) <-> FADH2 + Trans-Hex-2-enoyl-CoA | cytosol | 1.3.99.3 | WP_029417529.1 or WP_069599299.1 or WP_069599354.1 or WP_069599531.1 or WP_069599792.1 or WP_069601036.1 or WP_069601037.1 | -
3-hydroxyacyl-CoA dehydrogenase (3-oxohexanoyl-CoA) | (S)-3-Hydroxyhexanoyl-CoA + NAD+ -> 3-Oxohexanoyl-CoA + H+ + NADH | cytosol | 1.1.1.35 | WP_069601024.1 | -
Acetyl-CoA C-acyltransferase (hexanoyl-CoA) (r) | Acetyl-CoA + Hexanoyl-CoA (n-C6:0CoA) <-> 3-Oxooctanoyl-CoA + CoA | cytosol | 2.3.1.9 | WP_009881316.1 or WP_069601095.1 | -
3-hydroxyacyl-CoA dehydrogenase (3-oxooctanoyl-CoA) | 3-Oxooctanoyl-CoA + H+ + NADH <-> (S)-3-Hydroxyoctanoyl-CoA + NAD+ | cytosol | 1.1.1.35 | WP_009882070.1 | -
3-hydroxyacyl-CoA dehydratase (3-hydroxyoctanoyl-CoA) | (S)-3-Hydroxyoctanoyl-CoA <-> H2O + Trans-Oct-2-enoyl-CoA | cytosol | 4.2.1.74 | WP_009882071.1 or WP_009884937.1 or WP_069599191.1 or WP_083248701.1 | -
Acyl-CoA dehydrogenase (octanoyl-CoA) | FAD + Octanoyl-CoA (n-C8:0CoA) <-> FADH2 + Trans-Oct-2-enoyl-CoA | cytosol | 1.3.99.3 | WP_029417529.1 or WP_069599299.1 or WP_069599354.1 or WP_069599531.1 or WP_069601036.1 or WP_069601037.1 | -
3-hydroxyacyl-CoA dehydrogenase (3-oxooctanoyl-CoA) | (S)-3-Hydroxyoctanoyl-CoA + NAD+ -> 3-Oxooctanoyl-CoA + H+ + NADH | cytosol | 1.1.1.35 | WP_069601024.1 | -
Acetyl-CoA C-acyltransferase (octanoyl-CoA) (r) | Acetyl-CoA + Octanoyl-CoA (n-C8:0CoA) <-> 3-Oxodecanoyl-CoA + CoA | cytosol | 2.3.1.9 | WP_009881316.1 or WP_069601095.1 | -
3-hydroxyacyl-CoA dehydrogenase (3-oxodecanoyl-CoA) | 3-Oxodecanoyl-CoA + H+ + NADH <-> (S)-3-Hydroxydecanoyl-CoA + NAD+ | cytosol | 1.1.1.35 | WP_009882070.1 | -
3-hydroxyacyl-CoA dehydratase (3-hydroxydecanoyl-CoA) | (S)-3-Hydroxydecanoyl-CoA <-> Trans-Dec-2-enoyl-CoA + H2O | cytosol | 4.2.1.74 | WP_009882071.1 or WP_009884937.1 or WP_069599191.1 or WP_083248701.1 | -
Acyl-CoA dehydrogenase (decanoyl-CoA) | Decanoyl-CoA (n-C10:0CoA) + FAD <-> Trans-Dec-2-enoyl-CoA + FADH2 | cytosol | 1.3.99.3 | WP_029417529.1 or WP_069599299.1 or WP_069599354.1 or WP_069599531.1 or WP_069601036.1 or WP_069601037.1 | -
3-hydroxyacyl-CoA dehydrogenase (3-oxodecanoyl-CoA) | (S)-3-Hydroxydecanoyl-CoA + NAD+ -> 3-Oxodecanoyl-CoA + H+ + NADH | cytosol | 1.1.1.35 | WP_069601024.1 | -
Acetyl-CoA C-acyltransferase (dodecanoyl-CoA) (r) | Acetyl-CoA + Dodecanoyl-CoA (n-C12:0CoA) <-> 3-Oxotetradecanoyl-CoA + CoA | cytosol | 2.3.1.9 | WP_009881316.1 or WP_069601095.1 | -
3-hydroxyacyl-CoA dehydrogenase (3-oxotetradecanoyl-CoA) | 3-Oxotetradecanoyl-CoA + H+ + NADH <-> (S)-3-Hydroxytetradecanoyl-CoA + NAD+ | cytosol | 1.1.1.35 | WP_009882070.1 | -
3-hydroxyacyl-CoA dehydratase (3-hydroxytetradecanoyl-CoA) | (S)-3-Hydroxytetradecanoyl-CoA <-> H2O + Trans-Tetradec-2-enoyl-CoA | cytosol | 4.2.1.74 | WP_009882071.1 or WP_009884937.1 or WP_069599191.1 or WP_083248701.1 | -
Acyl-CoA dehydrogenase (tetradecanoyl-CoA) | FAD + Tetradecanoyl-CoA (n-C14:0CoA) <-> FADH2 + Trans-Tetradec-2-enoyl-CoA | cytosol | 1.3.99.3 | WP_029417529.1 or WP_069599299.1 or WP_069599354.1 or WP_069599531.1 or WP_069601036.1 or WP_069601037.1 | -
3-cis-2-trans-enoyl-CoA isomerase | Tetradecenoyl-CoA (n-C14:1CoA) <-> Trans-Tetradec-2-enoyl-CoA | cytosol | 5.3.3.8 | WP_009882071.1 or WP_069599191.1 or WP_083248701.1 | -
3-hydroxyacyl-CoA dehydrogenase (3-oxotetradecanoyl-CoA) | (S)-3-Hydroxytetradecanoyl-CoA + NAD+ -> 3-Oxotetradecanoyl-CoA + H+ + NADH | cytosol | 1.1.1.35 | WP_069601024.1 | -
Acetyl-CoA C-acyltransferase (tetradecanoyl-CoA) (r) | Acetyl-CoA + Tetradecanoyl-CoA (n-C14:0CoA) <-> 3-Oxohexadecanoyl-CoA + CoA | cytosol | 2.3.1.9 | WP_009881316.1 or WP_069601095.1 | -
3-hydroxyacyl-CoA dehydrogenase (3-oxohexadecanoyl-CoA) | 3-Oxohexadecanoyl-CoA + H+ + NADH <-> (S)-3-Hydroxyhexadecanoyl-CoA + NAD+ | cytosol | 1.1.1.35 | WP_009882070.1 | -
3-hydroxyacyl-CoA dehydratase (3-hydroxyhexadecanoyl-CoA) | (S)-3-Hydroxyhexadecanoyl-CoA <-> H2O + Trans-Hexadec-2-enoyl-CoA | cytosol | 4.2.1.74 | WP_009882071.1 or WP_009884937.1 or WP_069599191.1 or WP_083248701.1 | -
Acyl-CoA dehydrogenase (hexadecanoyl-CoA) | FAD + Palmitoyl-CoA (n-C16:0CoA) <-> FADH2 + Trans-Hexadec-2-enoyl-CoA | cytosol | 1.3.99.3 | WP_029417529.1 or WP_069599299.1 or WP_069599354.1 or WP_069599531.1 or WP_069601036.1 or WP_069601037.1 | -
3-cis-2-trans-enoyl-CoA isomerase | Hexadecenoyl-CoA (n-C16:1CoA) <-> Trans-Hexadec-2-enoyl-CoA | cytosol | 5.3.3.8 | WP_009882071.1 or WP_069599191.1 or WP_083248701.1 | -
3-hydroxyacyl-CoA dehydrogenase (3-oxohexadecanoyl-CoA) | (S)-3-Hydroxyhexadecanoyl-CoA + NAD+ -> 3-Oxohexadecanoyl-CoA + H+ + NADH | cytosol | 1.1.1.35 | WP_069601024.1 | -
Acetyl-CoA carboxylase | Acetyl-CoA + ATP + Bicarbonate -> ADP + H+ + Malonyl-CoA + Phosphate | cytosol | 6.4.1.2 | WP_069599879.1 and WP_069600245.1 | -
Malonyl-CoA-ACP transacylase | Acyl carrier protein + Malonyl-CoA <-> CoA + Malonyl-[acyl-carrier protein] | cytosol | 2.3.1.86 | WP_069600113.1 | -
Fatty acid biosynthesis (n-C12:0) | Acetoacetyl-ACP + 14 H+ + 4 Malonyl-[acyl-carrier protein] + 10 NADPH -> 4 Acyl carrier protein + 4 CO2 + Dodecanoyl-ACP (n-C12:0ACP) + 5 H2O + 10 NADP+ | cytosol | - | - | -
Acetyl-CoA ACP transacylase | Acyl carrier protein + Acetyl-CoA <-> Acetyl-ACP + CoA | cytosol | 2.3.1.86 | WP_069600111.1 or WP_069601056.1 or (WP_009882400.1 and WP_069601056.1) | -
Beta-ketoacyl-ACP synthase | Acetyl-ACP + H+ + Malonyl-[acyl-carrier protein] -> Acyl carrier protein + Acetoacetyl-ACP + CO2 | cytosol | 2.3.1.86 | WP_069600111.1 or WP_069601056.1 | -
3-hydroxy-myristoyl-ACP synthesis | Dodecanoyl-ACP (n-C12:0ACP) + 2 H+ + Malonyl-[acyl-carrier protein] + NADPH -> (R)-3-Hydroxytetradecanoyl-[acyl-carrier protein] + Acyl carrier protein + CO2 + NADP+ | cytosol | - | WP_069600111.1 and WP_069600331.1 | -
Beta-ketoacyl-ACP synthase (2) | Acetyl-CoA + H+ + Malonyl-[acyl-carrier protein] -> Acetoacetyl-ACP + CO2 + CoA | cytosol | 2.3.1.180 | WP_069600111.1 or WP_069601056.1 | -
Malonyl-ACP decarboxylase | H+ + Malonyl-[acyl-carrier protein] -> Acetyl-ACP + CO2 | cytosol | 4.1.1.87 | WP_069600111.1 or WP_069601056.1 | -
Acyl-CoA dehydrogenase (dodecanoyl-CoA) | Dodecanoyl-CoA (n-C12:0CoA) + FAD -> Trans-Dodec-2-enoyl-CoA + FADH2 | cytosol | 1.3.99.3 | WP_029417529.1 or WP_069599299.1 or WP_069599354.1 or WP_069599531.1 or WP_069601036.1 or WP_069601037.1 | -
3-hydroxyacyl-CoA dehydratase (3-hydroxydodecanoyl-CoA) | (S)-3-Hydroxydodecanoyl-CoA <-> Trans-Dodec-2-enoyl-CoA + H2O | cytosol | 4.2.1.74 | WP_009882071.1 or WP_009884937.1 or WP_069599191.1 or WP_083248701.1 | -
Acyl-CoA dehydrogenase (octadecanoyl-CoA) | FAD + Stearoyl-CoA (n-C18:0CoA) <-> FADH2 + Trans-Octadec-2-enoyl-CoA | cytosol | - | WP_029417529.1 or WP_069599299.1 or WP_069599354.1 or WP_069599531.1 or WP_069601036.1 or WP_069601037.1 | -
3-cis-2-trans-enoyl-CoA isomerase | Octadecenoyl-CoA (n-C18:1CoA) <-> Trans-Octadec-2-enoyl-CoA | cytosol | 5.3.3.8 | WP_009882071.1 or WP_069599191.1 or WP_083248701.1 | -
3-hydroxyacyl-CoA dehydratase (3-hydroxyoctadecanoyl-CoA) | (S)-3-Hydroxyoctadecanoyl-CoA <-> H2O + Trans-Octadec-2-enoyl-CoA | cytosol | 4.2.1.134 | WP_009882071.1 or WP_069599191.1 or WP_083248701.1 | -
3-hydroxyacyl-CoA dehydrogenase (3-oxooctadecanoyl-CoA), peroxisomal | 3-Oxooctadecanoyl-CoA + H+ + NADH <-> (S)-3-Hydroxyoctadecanoyl-CoA + NAD+ | cytosol | 1.1.1.35 | WP_009882070.1 | -
Acetyl-CoA C-acyltransferase (decanoyl-CoA) (r) | 3-Oxododecanoyl-CoA + CoA -> Acetyl-CoA + Decanoyl-CoA (n-C10:0CoA) | cytosol | 2.3.1.9 | WP_009881316.1 or WP_069601095.1 | -
3-hydroxyacyl-CoA dehydrogenase (3-oxododecanoyl-CoA) | 3-Oxododecanoyl-CoA + H+ + NADH <-> (S)-3-Hydroxydodecanoyl-CoA + NAD+ | cytosol | 1.1.1.35 | WP_009882070.1 | -
3-hydroxyacyl-CoA dehydrogenase (3-oxododecanoyl-CoA) | (S)-3-Hydroxydodecanoyl-CoA + NAD+ -> 3-Oxododecanoyl-CoA + H+ + NADH | cytosol | 1.1.1.35 | WP_069601024.1 | -

Genes: WP_009881316.1, WP_009882068.1, WP_009883104.1, WP_009884060.1, WP_069599211.1, WP_069601095.1, WP_069599879.1, WP_069600245.1, WP_029417529.1, WP_069599299.1, WP_069599354.1, WP_069599531.1, WP_069599792.1, WP_069601036.1, WP_069601037.1, WP_069600111.1, WP_069601056.1, WP_009882400.1, WP_009882071.1, WP_069599191.1, WP_083248701.1, WP_009884937.1, WP_009882070.1, WP_069601024.1, WP_069600331.1, WP_069600113.1